Organism: Photobacterium proteolyticum. Proteins placed by automatic annotation (unreviewed entries).

Sub-pathway: glutathione from L-cysteine and L-glutamate
Step 1 of 2: glutamate--cysteine ligase (EC 6.3.2.2). Genes: gshA (BIT28_27945, A0A1Q9GTZ3)
  L-cysteine + L-glutamate + ATP = gamma-L-glutamyl-L-cysteine + ADP + phosphate + H(+) [RHEA:13285]
Step 2 of 2: glutathione synthase (EC 6.3.2.3). Genes: gshB (BIT28_15465, A0A1Q9G903), gshB (BIT28_28420, A0A1Q9GTY4)
  gamma-L-glutamyl-L-cysteine + glycine + ATP = glutathione + ADP + phosphate + H(+) [RHEA:13557]

Pathway: glutathione biosynthesis (sulfur metabolism) in Photobacterium proteolyticum.
